One subsystem of EMBL GEMs Zunongwangia atlantica 22II14 10F7, a genome-scale metabolic model of Zunongwangia atlantica 22II14 10F7: 4 reactions and 1 gene.
The model file names no subsystems; reactions are grouped by the subsystem or pathway that their identifiers have in BiGG, VMH, KEGG or MetaCyc, so a group may be only a fragment of its pathway.

1. Dehydroshikimate dehydratase, EC 4.2.1.118
   3-Dehydroshikimate -> H2O + 3,4-Dihydroxybenzoate  (cytosol)

2. Protocatechuate 3 4 dioxygenase, EC 1.13.11.3
   O2 + 3,4-Dihydroxybenzoate -> 2 H+ + Cis,cis-Butadiene-1,2,4-tricarboxylate  (cytosol)

3. MUCCY kt, EC 5.5.1.2
   H+ + Cis,cis-Butadiene-1,2,4-tricarboxylate -> 4-Carboxymuconolactone  (cytosol)

4. 3-oxoadipate enol-lactone hydrolase, EC 3.1.1.24
   H2O + 5-Oxo-4,5-dihydrofuran-2-acetate -> H+ + 3-Oxoadipate  (cytosol)
   Genes: WP_084841239.1

Subsystem: Aromatic Compounds Degradation, B Ketoadipate pathway